EMBL GEMs Actinomadura madurae DSM 43067: Putative Transporters
Organism: Actinomadura madurae DSM 43067
4 reactions and 1 gene.
The model file names no subsystems; reactions are grouped by the subsystem or pathway that their identifiers have in BiGG, VMH, KEGG or MetaCyc, so a group may be only a fragment of its pathway.

- D-Galactarate [extracellular space] + H+ [extracellular space] <-> D-Galactarate [cytosol] + H+ [cytosol]. D-galactarte transport via proton symport, reversible, no gene assigned.
- D-Glucarate [extracellular space] + H+ [extracellular space] <-> D-Glucarate [cytosol] + H+ [cytosol]. D-glucarate transport via proton symport, reversible, no gene assigned.
- 3-hydroxycinnamic acid [extracellular space] + H+ [extracellular space] <-> 3-hydroxycinnamic acid [cytosol] + H+ [cytosol]. 3-hydroxycinnamic acid transport via proton symport, reversible, encoded by WP_075023349.1.
- 3-(3-hydroxy-phenyl)propionate [extracellular space] + H+ [extracellular space] <-> 3-(3-hydroxy-phenyl)propionate [cytosol] + H+ [cytosol]. 3-(3-hydroxyphenyl)propionate transport via proton symport, reversible, encoded by WP_075023349.1.